Nitrate reduction (assimilation) in Vibrio genomosp. F10

Class: Nitrogen metabolism. Proteins placed by automatic annotation (unreviewed entries).

Other members. Genes: A6E14_13115 (A0A1B9QX01)
